EMBL GEMs Amycolatopsis nigrescens CSC17Ta 90: Arginine and proline metabolism
Organism: Amycolatopsis nigrescens CSC17Ta 90
43 reactions and 50 genes.
The model file names no subsystems; reactions are grouped by the subsystem or pathway that their identifiers have in BiGG, VMH, KEGG or MetaCyc, so a group may be only a fragment of its pathway.

1. Acetylornithine deacetylase (ACODA), EC 3.5.1.16
   N2-Acetyl-L-ornithine + H2O => Acetate + Ornithine  (cytosol)
   Genes: WP_020673346.1 or WP_020673361.1

2. Ornithine carbamoyltransferase (OCBT), EC 2.1.3.3
   Carbamoyl phosphate + Ornithine <=> L-Citrulline + H+ + Phosphate  (cytosol)
   Genes: WP_026361178.1

3. Argininosuccinate synthase (ARGSS), EC 6.3.4.5
   L-Aspartate + ATP + L-Citrulline => AMP + N(omega)-(L-Arginino)succinate + H+ + Diphosphate  (cytosol)
   Genes: WP_040406102.1

4. Argininosuccinate lyase (ARGSL), EC 4.3.2.1
   N(omega)-(L-Arginino)succinate <=> L-Arginine + Fumarate  (cytosol)
   Genes: WP_020672038.1

5. Arginine decarboxylase (ARGDC), EC 4.1.1.19
   L-Arginine + H+ => Agmatine + CO2  (cytosol)
   Genes: WP_026361341.1

6. Agmatinase (AGMT), EC 3.5.3.11
   Agmatine + H2O => Putrescine + Urea  (cytosol)
   Genes: WP_020666777.1 or WP_026361145.1

7. Putrescine Transaminase (PTRCTA), EC 2.6.1.82
   2-Oxoglutarate + Putrescine => 4-Aminobutanal + L-Glutamate  (cytosol)
   Genes: WP_020670592.1

8. Aminobutyraldehyde dehydrogenase (ABUTD), EC 1.2.1.3
   4-Aminobutanal + H2O + Nicotinamide adenine dinucleotide => 4-Aminobutanoate + 2 H+ + Nicotinamide adenine dinucleotide - reduced  (cytosol)
   Genes: WP_020673326.1 or WP_040406080.1

9. 4-aminobutyrate transaminase (ABTA), EC 2.6.1.19
   4-Aminobutanoate + 2-Oxoglutarate => L-Glutamate + Succinic semialdehyde  (cytosol)
   Genes: WP_020667641.1 or WP_020670592.1 or WP_020672956.1

10. N-acetylglutamate synthase (ACGS), EC 2.3.1.1
   Acetyl-CoA + L-Glutamate => N-Acetyl-L-glutamate + Coenzyme A + H+  (cytosol)
   Genes: WP_020672032.1 or WP_020674369.1

11. Acetylglutamate kinase (ACGK), EC 2.7.2.8
   N-Acetyl-L-glutamate + ATP => N-Acetyl-L-glutamyl 5-phosphate + ADP  (cytosol)
   Genes: WP_026361177.1

12. N-acetyl-g-glutamyl-phosphate reductase (AGPR), EC 1.2.1.38
   N-Acetyl-L-glutamate 5-semialdehyde + Nicotinamide adenine dinucleotide phosphate + Phosphate <=> N-Acetyl-L-glutamyl 5-phosphate + H+ + Nicotinamide adenine dinucleotide phosphate - reduced  (cytosol)
   Genes: WP_020672031.1

13. Acetylornithine transaminase (ACOTA), EC 2.6.1.11
   N2-Acetyl-L-ornithine + 2-Oxoglutarate <=> N-Acetyl-L-glutamate 5-semialdehyde + L-Glutamate  (cytosol)
   Genes: WP_020672034.1

14. N-acetylornithine deacetylase (NACODA)
   N-Acetyl-L-glutamate 5-semialdehyde + H2O => Acetate + L-Glutamate 5-semialdehyde  (cytosol)
   Genes: WP_020673346.1 or WP_020673361.1

15. L-glutamate 5-semialdehyde dehydratase (spontaneous) (G5SADs)
   L-Glutamate 5-semialdehyde => 1-Pyrroline-5-carboxylate + H+ + H2O  (cytosol)
   Genes: none (spontaneous)

16. 1-pyrroline-5-carboxylate dehydrogenase (P5CD), EC 1.5.1.12
   1-Pyrroline-5-carboxylate + 2 H2O + Nicotinamide adenine dinucleotide => L-Glutamate + H+ + Nicotinamide adenine dinucleotide - reduced  (cytosol)
   Genes: WP_020671930.1 or WP_020672966.1

17. Glutamate 5-kinase (GLU5K), EC 2.7.2.11
   ATP + L-Glutamate => ADP + L-Glutamate 5-phosphate  (cytosol)
   Genes: WP_020666278.1

18. Glutamate-5-semialdehyde dehydrogenase (G5SD), EC 1.2.1.41
   L-Glutamate 5-phosphate + H+ + Nicotinamide adenine dinucleotide phosphate - reduced => L-Glutamate 5-semialdehyde + Nicotinamide adenine dinucleotide phosphate + Phosphate  (cytosol)
   Genes: WP_020670961.1

19. Glutamate 5 semialdehyde dehydrogenase (G5SD2), EC 1.2.1.41
   L-Glutamate 5-phosphate + H+ + Nicotinamide adenine dinucleotide - reduced => L-Glutamate 5-semialdehyde + Nicotinamide adenine dinucleotide + Phosphate  (cytosol)
   Genes: WP_020670961.1

20. 2-keto-4-methylthiobutyrate transamination (UNK3), EC 2.6.1.5, 2.6.1.57
   L-Glutamate + 2-keto-4-methylthiobutyrate => 2-Oxoglutarate + L-Methionine  (cytosol)
   Genes: WP_040407833.1

21. Ornithine transaminase (ORNTA), EC 2.6.1.13
   2-Oxoglutarate + Ornithine => L-Glutamate + L-Glutamate 5-semialdehyde  (cytosol)
   Genes: WP_020671958.1

22. Pyrroline-5-carboxylate reductase (P5CR), EC 1.5.1.2
   1-Pyrroline-5-carboxylate + 2 H+ + Nicotinamide adenine dinucleotide phosphate - reduced => Nicotinamide adenine dinucleotide phosphate + L-Proline  (cytosol)
   Genes: WP_020668604.1 or WP_020673960.1

23. Proline dehydrogenase (PROD2), EC 1.5.99.8
   Flavin adenine dinucleotide oxidized + L-Proline => 1-Pyrroline-5-carboxylate + Flavin adenine dinucleotide reduced + H+  (cytosol)
   Genes: WP_020672966.1 or WP_026361155.1

24. Pyrroline-5-carboxylate reductase(nadh) (P5CRx), EC 1.5.99.8
   1-Pyrroline-5-carboxylate + 2 H+ + Nicotinamide adenine dinucleotide - reduced => Nicotinamide adenine dinucleotide + L-Proline  (cytosol)
   Genes: WP_020668604.1

25. Gamma-hydroxybutyrate dehydrogenase (NADH) (GHBDHx), EC 1.1.1.61
   H+ + Nicotinamide adenine dinucleotide - reduced + Succinic semialdehyde <=> Gamma-hydroxybutyrate + Nicotinamide adenine dinucleotide  (cytosol)
   Genes: WP_020672921.1

26. Succinate-semialdehyde dehydrogenase (NAD) (SSALx), EC 1.2.1.24
   H2O + Nicotinamide adenine dinucleotide + Succinic semialdehyde => 2 H+ + Nicotinamide adenine dinucleotide - reduced + Succinate  (cytosol)
   Genes: WP_020668222.1 or WP_020670593.1 or WP_020671238.1 or WP_020674187.1 or (WP_020671738.1 and WP_020674187.1)

27. Succinate-semialdehyde dehydrogenase (NADP) (SSALy), EC 1.2.1.79
   H2O + Nicotinamide adenine dinucleotide phosphate + Succinic semialdehyde => 2 H+ + Nicotinamide adenine dinucleotide phosphate - reduced + Succinate  (cytosol)
   Genes: WP_020668222.1 or WP_020670593.1 or WP_020671738.1 or WP_020673150.1 or WP_020674187.1 or (WP_020671738.1 and WP_020674187.1)

28. Spermidine synthase (SPMS), EC 2.5.1.16
   S-Adenosylmethioninamine + Putrescine => 5-Methylthioadenosine + H+ + Spermidine  (cytosol)
   Genes: WP_020668292.1 or WP_020671748.1

29. 5  methylthioadenosine phosphorylase (MTAP), EC 2.4.2.28
   5-Methylthioadenosine + Phosphate => Adenine + 5-Methylthio-5-deoxy-D-ribose 1-phosphate  (cytosol)

30. 5-methylthioribose-1-phosphate isomerase (MTRI), EC 5.3.1.23
   5-Methylthio-5-deoxy-D-ribose 1-phosphate <=> 5-Methylthio-5-deoxy-D-ribulose 1-phosphate  (cytosol)
   Genes: WP_020666781.1

31. 5-Methylthio-5-deoxy-D-ribulose 1-phosphate dehydratase (MDRPD), EC 4.2.1.109
   5-Methylthio-5-deoxy-D-ribulose 1-phosphate => H2O + 2,3-diketo-5-methylthio-1-phosphopentane  (cytosol)

32. 2,3-diketo-5-methylthio-1-phosphopentane degradation reaction (DKMPPD3)
   3 H2O + 2 Nicotinamide adenine dinucleotide + 2,3-diketo-5-methylthio-1-phosphopentane => Formate + 4 H+ + 2 Nicotinamide adenine dinucleotide - reduced + Phosphate + 2-keto-4-methylthiobutyrate  (cytosol)

33. Glutathionylspermidine synthetase (GSPMDS), EC 6.3.1.8, 6.3.1.9
   ATP + Reduced glutathione + Spermidine => ADP + Glutathionylspermidine + H+ + Phosphate  (cytosol)
   Genes: WP_020668900.1

34. Glutathionylspermidine amidase (GSPMDA), EC 3.5.1.-, 3.5.1.78
   Glutathionylspermidine + H2O => Reduced glutathione + Spermidine  (cytosol)
   Genes: WP_020668900.1

35. L Arginine pyruvate transaminase (ARUH), EC 2.6.1.84
   L-Arginine + Pyruvate <=> L-Alanine + 2-Oxoarginine  (cytosol)
   Genes: WP_051116319.1

36. Oxoarginine decarboxylase (OARGDC), EC 4.1.1.75
   H+ + 2-Oxoarginine => CO2 + 4-Guanidinobutanal  (cytosol)
   Genes: WP_084628444.1

37. 4 Guanidinobutanoate (GDBTALDH), EC 1.2.1.54
   H2O + Nicotinamide adenine dinucleotide + 4-Guanidinobutanal => 2 H+ + Nicotinamide adenine dinucleotide - reduced + 4 Guanidinobutanoate  (cytosol)
   Genes: WP_020672885.1

38. 4-Guanidinobutanoate amidinohydrolase (GUDBUTNAH), EC 3.5.3.7
   H2O + 4 Guanidinobutanoate => 4-Aminobutanoate + Urea  (cytosol)
   Genes: WP_026361145.1

39. Ornithine cyclodeaminase (ORNCD), EC 4.3.1.12
   Ornithine => Ammonium + L-Proline  (cytosol)
   Genes: WP_020668633.1 or WP_020670624.1

40. Ornithine Decarboxylase (ORNDC), EC 4.1.1.17
   H+ + Ornithine => CO2 + Putrescine  (cytosol)
   Genes: WP_020671750.1 or WP_020674058.1

41. Adenosylmethionine decarboxylase (ADMDC), EC 4.1.1.50
   S-Adenosyl-L-methionine + H+ => S-Adenosylmethioninamine + CO2  (cytosol)
   Genes: WP_020671749.1

42. Aminopeptidase (pro-gly) (AMPTASEPG)
   H2O + L-Prolinylglycine => Glycine + L-Proline  (cytosol)
   Genes: WP_020668060.1 or WP_020671441.1

43. Carbamoyl-phosphate synthase (glutamine-hydrolysing) (CBPS), EC 6.3.5.5
   2 ATP + L-Glutamine + H2O + Bicarbonate => 2 ADP + Carbamoyl phosphate + L-Glutamate + 2 H+ + Phosphate  (cytosol)
   Genes: WP_020672676.1 or WP_020672677.1

Genes: WP_020667641.1, WP_020670592.1, WP_020672956.1, WP_020673326.1, WP_040406080.1, WP_026361177.1, WP_020672032.1, WP_020674369.1, WP_020673346.1, WP_020673361.1, WP_020672034.1, WP_020671749.1, WP_020666777.1, WP_026361145.1, WP_020672031.1, WP_020668060.1, WP_020671441.1, WP_026361341.1, WP_020672038.1, WP_040406102.1, WP_051116319.1, WP_020672676.1, WP_020672677.1, WP_020670961.1, WP_020672885.1, WP_020672921.1, WP_020666278.1, WP_020668900.1, WP_020666781.1, WP_084628444.1, WP_026361178.1, WP_020668633.1, WP_020670624.1, WP_020671750.1, WP_020674058.1, WP_020671958.1, WP_020671930.1, WP_020672966.1, WP_020668604.1, WP_020673960.1, WP_026361155.1, WP_020668292.1, WP_020671748.1, WP_020668222.1, WP_020670593.1, WP_020671238.1, WP_020674187.1, WP_020671738.1, WP_020673150.1, WP_040407833.1